# Glycosphingolipid biosynthesis - ganglio series - Cryptomeria japonica (Japanese cedar)
KEGG pathway cjf00604
Organism: Cryptomeria japonica (Japanese cedar) (Eukaryotes > Plants > other Seed plants > Cypress family)
Genes are placed on KEGG's reference pathway by orthology. The organism may not use every step.
Class: Metabolism > Glycan biosynthesis and metabolism

Reactions
* GM1 => GM2. GM1 + H2O <=> GM2 + D-Galactose (R06010, EC 3.2.1.23). Catalysed by beta-galactosidase: 131029002.
* GM2 => GM3. GM2 + H2O <=> GM3 + N-Acetyl-D-galactosamine (R06004, EC 3.2.1.52). Catalysed by hexosaminidase: 131053523, 131065635.
